# Two-component system - Methanofollis formosanus
KEGG pathway mfk02020
Organism: Methanofollis formosanus (Prokaryotes > Archaea > Methanobacteriota > Methanofollis)
The steps and any description are KEGG's general ones. This genome's genes are matched to them by orthology.
Only part of this genome's gene assignments is listed here.
Class: Environmental Information Processing > Signal transduction

Two-component signal transduction systems enable bacteria to sense, respond, and adapt to changes in their environment or in their intracellular state. Each two-component system consists of a sensor protein-histidine kinase (HK) and a response regulator (RR). In the prototypical two-component pathway, the sensor HK phosphorylates its own conserved His residue in response to a signal(s) in the environment. Subsequently, the phosphoryl group of HK is transferred onto a specific Asp residue on the RR. The activated RR can then effect changes in cellular physiology, often by regulating gene expression. Two-component pathways thus often enable cells to sense and respond to stimuli by inducing changes in transcription.

## Interactions and regulation (reference wiring, genes placed by orthology)
The complex of E2N92_12790 [cheA] + E2N92_07960 [mcp] + E2N92_07490 [cheW] activates cheB by phosphorylation.
cheB inhibits E2N92_07960 [mcp] by demethylation.
E2N92_00550 [cheR] activates E2N92_07960 [mcp] by methylation.

## Genes
E2N92_02340: NADP-dependent malic enzyme [K00027; EC 1.1.1.38]
E2N92_02330: succinate dehydrogenase/fumarate reductase iron-sulfur subunit [K00245; EC 1.3.5.1]
E2N92_00550: protein-glutamate O-methyltransferase CheR [K00575; EC 2.1.1.80]
E2N92_08670: thiolase domain-containing protein [K00626; EC 2.3.1.9]
E2N92_02935: UDP-N-acetylglucosamine 2-epimerase (non-hydrolyzing) [K01791; EC 5.1.3.14]
glnA (E2N92_05135): type I glutamate--ammonia ligase [K01915; EC 6.3.1.2]
E2N92_07385: glutamine synthetase [K01915; EC 6.3.1.2]
E2N92_02830: nucleotide sugar dehydrogenase [K02472; EC 1.1.1.336]
E2N92_07205: nucleotide sugar dehydrogenase [K02472; EC 1.1.1.336]
E2N92_10560: nucleotide sugar dehydrogenase [K02472; EC 1.1.1.336]
E2N92_07960: PAS domain-containing protein [K03406]
E2N92_12790: chemotaxis protein CheA [K03407; EC 2.7.13.3]
E2N92_07490: chemotaxis protein CheW [K03408]
cheB (E2N92_12795): chemotaxis-specific protein-glutamate methyltransferase CheB [K03412; EC 3.1.1.61, 3.5.1.44]
E2N92_04070: triphosphoribosyl-dephospho-CoA synthase [K05966; EC 2.4.2.52]
